L-threonine biosynthesis in Aquitalea magnusonii

Class: Amino-acid biosynthesis. Proteins placed by automatic annotation (unreviewed entries).

Sub-pathway: L-threonine from L-aspartate
Step 1 of 5: aspartate kinase (EC 2.7.2.4). Genes: DFR38_108111 (A0A318K3S7), DLM_0221 (A0A3G9GCT3)
  L-aspartate + ATP = 4-phospho-L-aspartate + ADP [RHEA:23776]
Step 2 of 5: aspartate-semialdehyde dehydrogenase (EC 1.2.1.11). Genes: asd (DFR38_11122, A0A318JC20), asd (DLM_2462, A0A3G9GHG7)
  L-aspartate 4-semialdehyde + phosphate + NADP(+) = 4-phospho-L-aspartate + NADPH + H(+) [RHEA:24284]
Step 4 of 5: homoserine kinase (EC 2.7.1.39). Genes: thrB (DFR38_110112, A0A318JYT4), thrB (DLM_3607, A0A3G9GK31)
  L-homoserine + ATP = O-phospho-L-homoserine + ADP + H(+) [RHEA:13985]
Step 5 of 5: threonine synthase (EC 4.2.3.1). Genes: DFR38_108147 (A0A318JEB5)
  O-phospho-L-homoserine + H2O = L-threonine + phosphate [RHEA:10840]

Not placed at a step:
Other members. Genes: DFR38_108149 (A0A318JU82), DLM_0184 (A0A3G9GE30)
